L-methionine biosynthesis via salvage pathway in Rhizobium subbaraonis

Class: Amino-acid biosynthesis. Proteins placed by automatic annotation (unreviewed entries).

Sub-pathway: L-methionine from S-methyl-5-thio-alpha-D-ribose 1-phosphate
Step 1 of 6: S-methyl-5-thioribose-1-phosphate isomerase (EC 5.3.1.23). Genes: mtnA (SAMN05892877_102303, A0A285U6Y8)
  5-(methylsulfanyl)-alpha-D-ribose 1-phosphate = 5-(methylsulfanyl)-D-ribulose 1-phosphate [RHEA:19989]
  5-deoxy-alpha-D-ribose 1-phosphate = 5-deoxy-D-ribulose 1-phosphate [RHEA:61296]
